(S)-allantoin degradation in Gossypium raimondii

Class: Nitrogen metabolism. Proteins placed by automatic annotation (unreviewed entries).

Sub-pathway: allantoate from (S)-allantoin
Step 1 of 1: allantoinase (EC 3.5.2.5). Genes: B456_011G026800 (A0A0D2RFZ1)
  (S)-allantoin + H2O = allantoate + H(+) [RHEA:17029]
